Pathway: Amino sugar and nucleotide sugar metabolism - Neochlamydia sp. S13
KEGG pathway ney00520
Organism: Neochlamydia sp. S13 (Prokaryotes > Bacteria > Chlamydiota > Neochlamydia)
Genes are placed on KEGG's reference pathway by orthology. The organism may not use every step.
Class: Metabolism > Glycan biosynthesis and metabolism

[UDP-GlcNAc biosynthesis, prokaryotes, Fru-6P => UDP-GlcNAc (module M00909, complete in this genome)]
1) D-Fructose 6-phosphate => D-Glucosamine 6-phosphate. L-Glutamine + D-Fructose 6-phosphate <=> L-Glutamate + D-Glucosamine 6-phosphate (R00768, EC 2.6.1.16). Catalysed by glutamine---fructose-6-phosphate transaminase (isomerizing): NCS13_1_0140.
2) D-Glucosamine 6-phosphate <=> alpha-D-Glucosamine 1-phosphate. alpha-D-Glucosamine 1-phosphate <=> D-Glucosamine 6-phosphate (R02060, EC 5.4.2.10). Catalysed by phosphoglucosamine mutase: NCS13_1_0139.
3) alpha-D-Glucosamine 1-phosphate => N-Acetyl-alpha-D-glucosamine 1-phosphate. Acetyl-CoA + alpha-D-Glucosamine 1-phosphate <=> CoA + N-Acetyl-alpha-D-glucosamine 1-phosphate (R05332, EC 2.3.1.157). Catalysed by glucosamine-1-phosphate N-acetyltransferase: NCS13_1_1825.
4) N-Acetyl-alpha-D-glucosamine 1-phosphate => UDP-N-acetyl-alpha-D-glucosamine. UTP + N-Acetyl-alpha-D-glucosamine 1-phosphate <=> Diphosphate + UDP-N-acetyl-alpha-D-glucosamine (R00416, EC 2.7.7.23). Catalysed by UDP-N-acetylglucosamine/UDP-N-acetylgalactosamine diphosphorylase: NCS13_1_1516.

[UDP-GlcA/GalA biosynthesis, UDP-Glc => UDP-GlcA => UDP-GalA (module M00999, complete in this genome)]
1) UDP-glucose => UDP-glucuronate. UDP-glucose + H2O + 2 NAD+ <=> UDP-glucuronate + 2 NADH + 2 H+ (R00286, EC 1.1.1.22). Catalysed by UDPglucose 6-dehydrogenase: NCS13_1_0573.
2) UDP-glucuronate <=> UDP-D-galacturonate (R01385, EC 5.1.3.6). Catalysed by UDP-glucuronate 4-epimerase: NCS13_1_1888.

[UDP-MurNAc biosynthesis, Fru-6P => UDP-MurNAc (module M00995, partly present)]
1) D-Fructose 6-phosphate => D-Glucosamine 6-phosphate. Reaction R00768 (NCS13_1_0140), as in step 1 of module M00909.
2) D-Glucosamine 6-phosphate <=> alpha-D-Glucosamine 1-phosphate. Reaction R02060 (NCS13_1_0139), as in step 2 of module M00909.
3) alpha-D-Glucosamine 1-phosphate => N-Acetyl-alpha-D-glucosamine 1-phosphate. Reaction R05332 (NCS13_1_1825), as in step 3 of module M00909.
4) N-Acetyl-alpha-D-glucosamine 1-phosphate => UDP-N-acetyl-alpha-D-glucosamine. Reaction R00416 (NCS13_1_1516), as in step 4 of module M00909.
5) UDP-N-acetyl-alpha-D-glucosamine => UDP-N-acetyl-3-(1-carboxyvinyl)-D-glucosamine. Phosphoenolpyruvate + UDP-N-acetyl-alpha-D-glucosamine <=> UDP-N-acetyl-3-(1-carboxyvinyl)-D-glucosamine + Orthophosphate (R00660, EC 2.5.1.7). Catalysed by UDP-N-acetylglucosamine 1-carboxyvinyltransferase: NCS13_1_1425.
6) UDP-N-acetyl-3-(1-carboxyvinyl)-D-glucosamine => UDP-N-acetylmuramate. UDP-N-acetylmuramate + NAD+ <=> UDP-N-acetyl-3-(1-carboxyvinyl)-D-glucosamine + NADH + H+ (R03191, EC 1.3.1.98). Catalysed by UDP-N-acetylmuramate dehydrogenase: NCS13_1_1324. Alternatively: UDP-N-acetylmuramate + NADP+ <=> UDP-N-acetyl-3-(1-carboxyvinyl)-D-glucosamine + NADPH + H+ (R03192, EC 1.3.1.98). Catalysed by UDP-N-acetylmuramate dehydrogenase: NCS13_1_1324.

[UDP-Glc biosynthesis, Glc => UDP-Glc (module M00549, partly present)]
1) alpha-D-Glucose => alpha-D-Glucose 6-phosphate. ATP + alpha-D-Glucose <=> ADP + alpha-D-Glucose 6-phosphate (R01786, EC 2.7.1.2). Catalysed by glucokinase: NCS13_1_0962.
2) alpha-D-Glucose 6-phosphate <=> D-Glucose 1-phosphate. D-Glucose 1-phosphate <=> alpha-D-Glucose 6-phosphate (R00959, EC 5.4.2.2). Catalysed by phosphoglucomutase: NCS13_1_0326.
3) D-Glucose 1-phosphate <=> UDP-glucose. Reaction R00289. No gene is listed for this step.

[Further reactions]
- N-Acetyl-alpha-D-galactosamine 1-phosphate <=> UDP-N-acetyl-D-galactosamine. UTP + N-Acetyl-alpha-D-galactosamine 1-phosphate <=> Diphosphate + UDP-N-acetyl-D-galactosamine (R10183, EC 2.7.7.83). Catalysed by UDP-N-acetylglucosamine/UDP-N-acetylgalactosamine diphosphorylase: NCS13_1_1516.
- D-Mannose 6-phosphate <=> D-Mannose 1-phosphate (R01818, EC 5.4.2.8). Catalysed by phosphomannomutase: NCS13_2_0055.
- UDP-glucose <=> UDP-alpha-D-galactose (R00291, EC 5.1.3.2). Catalysed by UDP-glucose 4-epimerase: NCS13_1_1908, NCS13_2_0060.
- alpha-D-Glucose 6-phosphate <=> beta-D-Fructose 6-phosphate (R02740, EC 5.3.1.9). Catalysed by glucose-6-phosphate isomerase: NCS13_1_1034.
- alpha-D-Glucose 6-phosphate <=> D-Fructose 6-phosphate (R13199, EC 5.3.1.9). Catalysed by glucose-6-phosphate isomerase: NCS13_1_1034.
- D-Glucose 1-phosphate <=> ADP-glucose. ATP + D-Glucose 1-phosphate <=> Diphosphate + ADP-glucose (R00948, EC 2.7.7.27). Catalysed by glucose-1-phosphate adenylyltransferase: NCS13_1_1216.
- D-Glucose 1-phosphate => dTDP-glucose. dTTP + D-Glucose 1-phosphate <=> Diphosphate + dTDP-glucose (R02328, EC 2.7.7.24). Catalysed by glucose-1-phosphate thymidylyltransferase: NCS13_1_1592.

[Modules complete in this genome]
- UDP-GlcNAc biosynthesis, prokaryotes, Fru-6P => UDP-GlcNAc (M00909)
- UDP-GlcA/GalA biosynthesis, UDP-Glc => UDP-GlcA => UDP-GalA (M00999)
